L-tryptophan degradation via kynurenine pathway in Pongo abelii

Class: Amino-acid degradation. Proteins placed by automatic annotation (unreviewed entries).

Sub-pathway: L-kynurenine from L-tryptophan
Step 1 of 2: tryptophan 2,3-dioxygenase (EC 1.13.11.11). Genes: TDO2 (H2PEL2)
  L-tryptophan + O2 = N-formyl-L-kynurenine [RHEA:24536]
Step 2 of 2: arylformamidase (EC 3.5.1.9). Genes: AFMID (H2NUW2)
  N-formyl-L-kynurenine + H2O = L-kynurenine + formate + H(+) [RHEA:13009]
